Glycerophospholipid metabolism - Pseudomonas asiatica
KEGG pathway pasi00564
Organism: Pseudomonas asiatica (Prokaryotes > Bacteria > other Gammaproteobacteria > Pseudomonas)
Derived from the reference map by orthology, which does not show that the pathway is active here.
Only part of this genome's gene assignments is listed here.
Class: Metabolism > Lipid metabolism

## Phosphatidylethanolamine (PE) biosynthesis, PA => PS => PE (module M00093, complete in this genome)
(1) Phosphatidate => CDP-diacylglycerol. CTP + Phosphatidate <=> Diphosphate + CDP-diacylglycerol (R01799, EC 2.7.7.41). Catalysed by phosphatidate cytidylyltransferase: LG197_00800, LG197_11095.
(2) CDP-diacylglycerol => Phosphatidylserine. CDP-diacylglycerol + L-Serine <=> CMP + Phosphatidylserine (R01800, EC 2.7.8.8). Catalysed by CDP-diacylglycerol---serine O-phosphatidyltransferase: pssA (LG197_21445); CDP-diacylglycerol---serine O-phosphatidyltransferase: pssA (LG197_00905), LG197_09095, LG197_09100.
(3) Phosphatidylserine => Phosphatidylethanolamine. Phosphatidylserine <=> Phosphatidylethanolamine + CO2 (R02055, EC 4.1.1.65). Catalysed by phosphatidylserine decarboxylase: asd (LG197_02230).

## Further reactions
  1,2-Diacyl-sn-glycerol => Phosphatidate. ATP + 1,2-Diacyl-sn-glycerol <=> ADP + Phosphatidate (R02240, EC 2.7.1.107). Catalysed by diacylglycerol kinase (ATP): LG197_11280.
  sn-Glycero-3-phosphocholine => sn-Glycerol 3-phosphate + Choline. sn-Glycero-3-phosphocholine + H2O <=> Choline + sn-Glycerol 3-phosphate (R01030, EC 3.1.4.46). Catalysed by glycerophosphoryl diester phosphodiesterase: LG197_13650.
  sn-Glycerol 3-phosphate <=> Glycerone phosphate. sn-Glycerol 3-phosphate + NAD+ <=> Glycerone phosphate + NADH + H+ (R00842, EC 1.1.1.94). Catalysed by glycerol-3-phosphate dehydrogenase (NAD(P)+): LG197_24540.
  1-Acyl-sn-glycerol 3-phosphate => Phosphatidate. Phosphatidate + CoA <=> 1-Acyl-sn-glycerol 3-phosphate + Acyl-CoA (R02241, EC 2.3.1.51). Catalysed by 1-acyl-sn-glycerol-3-phosphate acyltransferase: LG197_05235, LG197_12345.
  sn-Glycerol 3-phosphate <=> Glycerone phosphate. sn-Glycerol 3-phosphate + NADP+ <=> Glycerone phosphate + NADPH + H+ (R00844, EC 1.1.1.94). Catalysed by glycerol-3-phosphate dehydrogenase (NAD(P)+): LG197_24540.
  sn-Glycerol 3-phosphate <=> Glycerone phosphate. sn-Glycerol 3-phosphate + FAD <=> Glycerone phosphate + FADH2 (R00848, EC 1.1.5.3). Catalysed by glycerol-3-phosphate dehydrogenase: glpD (LG197_27895).
  sn-Glycerol 3-phosphate => 1-Acyl-sn-glycerol 3-phosphate. sn-Glycerol 3-phosphate + Acyl-CoA <=> 1-Acyl-sn-glycerol 3-phosphate + CoA (R00851, EC 2.3.1.15). Catalysed by glycerol-3-phosphate O-acyltransferase: plsB (LG197_10995).
  sn-Glycerol 3-phosphate => 1-Acyl-sn-glycerol 3-phosphate. Acyl phosphate + sn-Glycerol 3-phosphate <=> 1-Acyl-sn-glycerol 3-phosphate + Orthophosphate (R12241, EC 2.3.1.275). Catalysed by acyl phosphate:glycerol-3-phosphate acyltransferase: plsY (LG197_07095).
  Ethanolamine <=> Acetaldehyde. Ethanolamine <=> Acetaldehyde + Ammonia (R00749, EC 4.3.1.7). Catalysed by ethanolamine ammonia-lyase large subunit: LG197_07895; ethanolamine ammonia-lyase small subunit: eutC (LG197_07890).
  sn-Glycero-3-phosphoethanolamine => Ethanolamine + sn-Glycerol 3-phosphate. sn-Glycero-3-phosphoethanolamine + H2O <=> Ethanolamine + sn-Glycerol 3-phosphate (R01470, EC 3.1.4.46). Catalysed by glycerophosphoryl diester phosphodiesterase: LG197_13650.
  CDP-diacylglycerol => Phosphatidylglycerophosphate. CDP-diacylglycerol + sn-Glycerol 3-phosphate <=> CMP + Phosphatidylglycerophosphate (R01801, EC 2.7.8.5). Catalysed by CDP-diacylglycerol---glycerol-3-phosphate 3-phosphatidyltransferase: pgsA (LG197_24165).
  Phosphatidylglycerophosphate => Phosphatidylglycerol. Phosphatidylglycerophosphate + H2O <=> Phosphatidylglycerol + Orthophosphate (R02029, EC 3.1.3.27). Catalysed by phosphatidylglycerophosphatase A: LG197_07785.
  Phosphatidylglycerol => Cardiolipin. 2 Phosphatidylglycerol <=> Cardiolipin + Glycerol (R07390, EC 2.7.8.-). Catalysed by cardiolipin synthase A/B: cls (LG197_04675).

## Other genes on the map
  LG197_03365: haloacid dehalogenase-like hydrolase [K21830; EC 3.1.3.75]

## Modules complete in this genome
  Phosphatidylethanolamine (PE) biosynthesis, PA => PS => PE (M00093)
